Organism: Platysternon megacephalum. Proteins placed by automatic annotation (unreviewed entries).

Member: sulfite oxidase (EC 1.8.3.1). Genes: DR999_PMT14724 (A0A4D9E4D2)
  sulfite + O2 + H2O = sulfate + H2O2 [RHEA:24600]

Pathway: sulfur metabolism (energy metabolism) in Platysternon megacephalum.
